CTP biosynthesis via de novo pathway in Sulfurimonas crateris

Class: Pyrimidine metabolism. Proteins placed by automatic annotation (unreviewed entries).

Sub-pathway: UDP from UMP (UMPK route)
Step 1 of 1: UMP kinase (EC 2.7.4.22). Genes: pyrH (FCU45_02720, A0A4U2Z7G8)
  UMP + ATP = UDP + ADP [RHEA:24400]

Sub-pathway: CTP from UDP
Step 2 of 2: CTP synthase (glutamine hydrolyzing) (EC 6.3.4.2). Genes: pyrG (FCU45_00130, A0A4U2Z9M5)
  UTP + L-glutamine + ATP + H2O = CTP + L-glutamate + ADP + phosphate + 2 H(+) [RHEA:26426]
  UTP + NH4(+) + ATP = CTP + ADP + phosphate + 2 H(+) [RHEA:16597]
  L-glutamine + H2O = L-glutamate + NH4(+) [RHEA:15889]
